DTTP biosynthesis in Ruegeria denitrificans

Class: Pyrimidine metabolism. Proteins placed by automatic annotation (unreviewed entries).

Member: thymidylate synthase (FAD) (EC 2.1.1.148). Genes: thyX (RUE5091_00966, A0A0P1I4U9)
  dUMP + (6R)-5,10-methylene-5,6,7,8-tetrahydrofolate + NADPH + H(+) = dTMP + (6S)-5,6,7,8-tetrahydrofolate + NADP(+) [RHEA:29043]
